EMBL GEMs Lactobacillus composti DSM 18527 JCM 14202: Citric Acid Cycle
Organism: Lactobacillus composti DSM 18527 JCM 14202
7 reactions and 9 genes.
The model file names no subsystems; reactions are grouped by the subsystem or pathway that their identifiers have in BiGG, VMH, KEGG or MetaCyc, so a group may be only a fragment of its pathway.

1. Isocitrate dehydrogenase (NADP) (ICDHyr), EC 1.1.1.42
   Isocitrate + NADP+ ⇌ 2-Oxoglutarate + CO2 + NADPH  (cytosol)
   Genes: WP_052004948.1

2. Ferredoxin oxidoreductase (OOR2)
   2-Oxoglutarate + CoA + Ferredoxin (oxidized form 4:2) → CO2 + H+ + Succinyl-CoA + Ferredoxin (reduced form 4:2)  (cytosol)

3. 2 oxoglutarate decarboxylase (OXGDC), EC 4.1.1.71
   2-Oxoglutarate + H+ → CO2 + Succinic semialdehyde  (cytosol)
   Genes: WP_081763174.1

4. Malate dehydrogenase (MDH), EC 1.1.1.37
   L-Malate + NAD+ ⇌ H+ + NADH + Oxaloacetate  (cytosol)
   Genes: WP_035450969.1

5. Citrate synthase (CS), EC 2.3.3.3
   Acetyl-CoA + H2O + Oxaloacetate → Citrate + CoA + H+  (cytosol)
   Genes: WP_035454125.1

6. Citrate lyase (CITL), EC 4.1.3.6
   Citrate → Acetate + Oxaloacetate  (cytosol)
   Genes: (WP_035450624.1 and WP_035451484.1 and WP_035451486.1) or (WP_035451484.1 and WP_035451486.1 and WP_035451488.1)

7. Succinate dehydrogenase (SUCD1), EC 1.3.5.1
   FADH2 + Fumarate → FAD + Succinate  (cytosol)
   Genes: WP_035450707.1

Genes: WP_035450624.1, WP_035451484.1, WP_035451486.1, WP_035451488.1, WP_035454125.1, WP_052004948.1, WP_035450969.1, WP_081763174.1, WP_035450707.1